A KEGG organism pathway
Organism: Thermococcus peptonophilus (Prokaryotes > Archaea > Methanobacteriota > Thermococcus)
Projected from a reference pathway through KEGG orthologs, so not all of it need apply to this organism.
Only part of this genome's gene assignments is listed here.

[Genes]
* A0127_06370: ribonuclease P protein component 2 [K03537; EC 3.1.26.5]
* A0127_07515: ribonuclease P [K03538; EC 3.1.26.5]
* A0127_07910: ribonuclease P protein component 3 [K03539; EC 3.1.26.5]
* A0127_01085: hypothetical protein [K07178; EC 2.7.11.1]
* A0127_04120: tyrosine protein kinase [K07179; EC 2.7.11.1]
* A0127_00700: 16S rRNA methyltransferase [K14568; EC 2.1.1.260]
* A0127_02605: kinase [K18532; EC 2.7.4.3]

Name of this pathway: Ribosome biogenesis in eukaryotes - Thermococcus peptonophilus
KEGG pathway tpep03008
Class: Genetic Information Processing > Translation
